One subsystem of EMBL GEMs Couchioplanes caeruleus subsp caeruleus DSM 43634, a genome-scale metabolic model of Couchioplanes caeruleus subsp caeruleus DSM 43634: 21 reactions and 21 genes.
The model file names no subsystems; reactions are grouped by the subsystem or pathway that their identifiers have in BiGG, VMH, KEGG or MetaCyc, so a group may be only a fragment of its pathway.

reaction | equation | compartment | EC | gene rule | PMID
Adenylosuccinate synthase | L-Aspartate + GTP + IMP -> N6-(1,2-Dicarboxyethyl)-AMP + GDP + 2 H+ + Phosphate | cytosol | 6.3.4.4 | WP_071808808.1 | -
Adenylsuccinate lyase | N6-(1,2-Dicarboxyethyl)-AMP <-> AMP + Fumarate | cytosol | 4.3.2.2 | WP_071808813.1 | -
Adenylosuccinate lyase | (S)-2-[5-Amino-1-(5-phospho-D-ribosyl)imidazole-4-carboxamido]succinate <-> 5-Amino-1-(5-Phospho-D-ribosyl)imidazole-4-carboxamide + Fumarate | cytosol | 4.3.2.2 | WP_071808813.1 | -
Phosphoribosylaminoimidazolecarboxamide formyltransferase | 10-Formyltetrahydrofolate + 5-Amino-1-(5-Phospho-D-ribosyl)imidazole-4-carboxamide <-> 5-Formamido-1-(5-phospho-D-ribosyl)imidazole-4-carboxamide + 5,6,7,8-Tetrahydrofolate | cytosol | 2.1.2.3 | WP_071807239.1 | -
IMP cyclohydrolase | H2O + IMP <-> 5-Formamido-1-(5-phospho-D-ribosyl)imidazole-4-carboxamide | cytosol | 3.5.4.10 | WP_071807239.1 | -
Phosphoribosylglycinamide formyltransferase | 10-Formyltetrahydrofolate + N1-(5-Phospho-D-ribosyl)glycinamide <-> N2-Formyl-N1-(5-phospho-D-ribosyl)glycinamide + H+ + 5,6,7,8-Tetrahydrofolate | cytosol | 2.1.2.2 | WP_071807240.1 or WP_084556481.1 | -
Aspartate carbamoyltransferase | L-Aspartate + Carbamoyl phosphate -> N-Carbamoyl-L-aspartate + H+ + Phosphate | cytosol | 2.1.3.2 | WP_071807764.1 | -
Dihydroorotase | (S)-Dihydroorotate + H2O <-> N-Carbamoyl-L-aspartate + H+ | cytosol | 3.5.2.3 | WP_071807765.1 or WP_071807957.1 | -
CTP synthase (glutamine) | ATP + L-Glutamine + H2O + UTP -> ADP + CTP + L-Glutamate + 2 H+ + Phosphate | cytosol | 6.3.4.2 | WP_071806250.1 | -
Dihydoorotic acid dehydrogenase (quinone8) | (S)-Dihydroorotate + Ubiquinone-8 -> Orotate + Ubiquinol-8 | cytosol | - | WP_071807768.1 | -
Orotate phosphoribosyltransferase | Orotidine 5'-phosphate + Diphosphate <-> Orotate + 5-Phospho-alpha-D-ribose 1-diphosphate | cytosol | 2.4.2.10 | WP_071807150.1 | -
Glutamine phosphoribosyldiphosphate amidotransferase | L-Glutamine + H2O + 5-Phospho-alpha-D-ribose 1-diphosphate -> L-Glutamate + Diphosphate + 5-Phospho-beta-D-ribosylamine | cytosol | 2.4.2.14 | WP_071806151.1 or WP_071808819.1 | -
Phosphoribosylglycinamide synthase | ATP + Glycine + 5-Phospho-beta-D-ribosylamine <-> ADP + N1-(5-Phospho-D-ribosyl)glycinamide + H+ + Phosphate | cytosol | 6.3.4.13 | WP_071808809.1 | -
Dihydroorotic acid (menaquinone-8) | (S)-Dihydroorotate + Menaquinone 8 -> Menaquinol 8 + Orotate | cytosol | - | WP_071807768.1 | -
Dihydoorotic acid dehydrogenase  irreversible | (S)-Dihydroorotate + O2 -> Hydrogen peroxide + Orotate | cytosol | 1.3.99.11 | WP_071807768.1 | -
IMP dehydrogenase | H2O + IMP + NAD+ -> H+ + NADH + Xanthosine 5'-phosphate | cytosol | 1.1.1.205 | WP_071806308.1 | -
GMP synthase | ATP + Ammonium + Xanthosine 5'-phosphate -> AMP + GMP + 2 H+ + Diphosphate | cytosol | 6.3.5.2 | WP_071807848.1 | -
GMP synthase | ATP + L-Glutamine + H2O + Xanthosine 5'-phosphate -> AMP + L-Glutamate + GMP + 2 H+ + Diphosphate | cytosol | 6.3.5.2 | WP_071806582.1 or WP_071807848.1 | -
Orotidine-5'-phosphate decarboxylase | H+ + Orotidine 5'-phosphate -> CO2 + UMP | cytosol | 4.1.1.23 | WP_071802885.1 or WP_071807770.1 | -
Phosphoribosylaminoimidazole synthase | ATP + 2-(Formamido)-N1-(5-phospho-D-ribosyl)acetamidine -> ADP + 5-amino-1-(5-phospho-D-ribosyl)imidazole + 2 H+ + Phosphate | cytosol | 6.3.3.1 | WP_071808820.1 | -
Phosphoribosylaminoimidazolesuccinocarboxamide synthase | 5-amino-1-(5-phospho-D-ribosyl)imidazole-4-carboxylate + L-Aspartate + ATP -> (S)-2-[5-Amino-1-(5-phospho-D-ribosyl)imidazole-4-carboxamido]succinate + ADP + H+ + Phosphate | cytosol | 6.3.2.6 | WP_071809549.1 | -

Subsystem: Purine and Pyrimidine Biosynthesis